Pathway: beta-Alanine metabolism - Buttiauxella selenatireducens
KEGG pathway bsel00410
Organism: Buttiauxella selenatireducens (Prokaryotes > Bacteria > Enterobacteria > Buttiauxella)
Genes are placed on KEGG's reference pathway by orthology. The organism may not use every step.
Only part of this genome's gene assignments is listed here.
Class: Metabolism > Metabolism of other amino acids

## Reactions
* Propenoyl-CoA <=> 3-Hydroxypropionyl-CoA. 3-Hydroxypropionyl-CoA <=> Propenoyl-CoA + H2O (R03045, EC 4.2.1.17). Catalysed by enoyl-CoA hydratase: paaF (RHD99_11670); 3-hydroxyacyl-CoA dehydrogenase / enoyl-CoA hydratase / 3-hydroxybutyryl-CoA epimerase: fadJ (RHD99_06675); 3-hydroxyacyl-CoA dehydrogenase / enoyl-CoA hydratase / 3-hydroxybutyryl-CoA epimerase / enoyl-CoA isomerase: fadB (RHD99_22680).
* beta-Alanine <=> 3-Oxopropanoate. beta-Alanine + 2-Oxoglutarate <=> 3-Oxopropanoate + L-Glutamate (R00908, EC 2.6.1.19). Catalysed by 4-aminobutyrate aminotransferase: puuE (RHD99_10385); 4-aminobutyrate aminotransferase / (S)-3-amino-2-methylpropionate transaminase / 5-aminovalerate transaminase: gabT (RHD99_08180).
* beta-Alanine => Pantothenate. ATP + (R)-Pantoate + beta-Alanine <=> AMP + Diphosphate + Pantothenate (R02473, EC 6.3.2.1). Catalysed by pantoate--beta-alanine ligase: panC (RHD99_19865).
* L-Aspartate => beta-Alanine. L-Aspartate <=> beta-Alanine + CO2 (R00489, EC 4.1.1.11, 4.1.1.15). Catalysed by aspartate 1-decarboxylase: panD (RHD99_19870); glutamate decarboxylase: RHD99_21915.
* 5,6-Dihydrouracil <=> 3-Ureidopropionate. 5,6-Dihydrouracil + H2O <=> 3-Ureidopropionate (R02269, EC 3.5.2.2). Catalysed by dihydropyrimidinase: hydA (RHD99_11965).
* Spermidine => 1,3-Diaminopropane + 4-Aminobutyraldehyde. Spermidine + Oxygen + H2O <=> 1,3-Diaminopropane + 4-Aminobutyraldehyde + Hydrogen peroxide (R01914, EC 1.5.99.6). Catalysed by spermidine dehydrogenase: RHD99_10420.
* 4-Aminobutyraldehyde => 4-Aminobutanoate. 4-Aminobutyraldehyde + NAD+ + H2O <=> 4-Aminobutanoate + NADH + H+ (R02549, EC 1.2.1.19). Catalysed by aminobutyraldehyde dehydrogenase: patD (RHD99_10325), patD (RHD99_11485).
* 1,3-Diaminopropane => 3-Aminopropanal. 1,3-Diaminopropane + Oxygen + H2O <=> 3-Aminopropanal + Ammonia + Hydrogen peroxide (R03139, EC 1.4.3.21). Catalysed by primary-amine oxidase: tynA (RHD99_11635).
